# One carbon pool by folate - Gloeobacter morelensis
KEGG pathway gml00670
Organism: Gloeobacter morelensis (Prokaryotes > Bacteria > Cyanobacteriota > Gloeobacter)
Genes are placed on KEGG's reference pathway by orthology. The organism may not use every step.
Class: Metabolism > Metabolism of cofactors and vitamins

## C1-unit interconversion, prokaryotes (module M00140, partly present)
1. Tetrahydrofolate <=> 5,10-Methylenetetrahydrofolate. 5,10-Methylenetetrahydrofolate + Glycine + H2O <=> Tetrahydrofolate + L-Serine (R00945, EC 2.1.2.1). Catalysed by glycine hydroxymethyltransferase: ISF26_05965.
2. 5,10-Methylenetetrahydrofolate <=> 5,10-Methenyltetrahydrofolate. 5,10-Methylenetetrahydrofolate + NADP+ <=> 5,10-Methenyltetrahydrofolate + NADPH (R01220, EC 1.5.1.5). Catalysed by methylenetetrahydrofolate dehydrogenase (NADP+) / methenyltetrahydrofolate cyclohydrolase: folD (ISF26_00905).
3. 5,10-Methenyltetrahydrofolate <=> 10-Formyltetrahydrofolate. 5,10-Methenyltetrahydrofolate + H2O <=> 10-Formyltetrahydrofolate + H+ (R01655, EC 3.5.4.9). Catalysed by methylenetetrahydrofolate dehydrogenase (NADP+) / methenyltetrahydrofolate cyclohydrolase: folD.
4. 10-Formyltetrahydrofolate <=> Tetrahydrofolate. Reaction R00943. No gene is listed for this step.

## Methionine degradation (module M00035, partly present)
1. L-Methionine => S-Adenosyl-L-methionine. Orthophosphate + Diphosphate + S-Adenosyl-L-methionine <=> ATP + L-Methionine + H2O (R00177, EC 2.5.1.6). Catalysed by S-adenosylmethionine synthetase: ISF26_22195.
2. S-Adenosyl-L-methionine => S-Adenosyl-L-homocysteine. S-Adenosyl-L-methionine + DNA cytosine <=> S-Adenosyl-L-homocysteine + 5-Methylcytosine in DNA (R04858, EC 2.1.1.37). Catalysed by DNA (cytosine-5)-methyltransferase 1: ISF26_12210, ISF26_23960.
3. S-Adenosyl-L-homocysteine => L-Homocysteine. S-Adenosyl-L-homocysteine + H2O <=> Adenosine + L-Homocysteine (R00192, EC 3.13.2.1). Catalysed by adenosylhomocysteinase: ISF26_07940.
4. L-Serine + L-Homocysteine => L-Cystathionine. Reaction R01290. No gene is listed for this step.

## Further reactions
- 5-Methyltetrahydrofolate <=> Tetrahydrofolate. 5-Methyltetrahydrofolate + L-Homocysteine <=> Tetrahydrofolate + L-Methionine (R00946, EC 2.1.1.13). Catalysed by 5-methyltetrahydrofolate--homocysteine methyltransferase: metH (ISF26_21360).
- Tetrahydrofolate <=> 5,10-Methylenetetrahydrofolate. [Protein]-S8-aminomethyldihydrolipoyllysine + Tetrahydrofolate <=> Dihydrolipoylprotein + 5,10-Methylenetetrahydrofolate + Ammonia (R04125, EC 2.1.2.10). Catalysed by glycine cleavage system T protein (aminomethyltransferase): gcvT (ISF26_07575).
- Dihydrofolate <=> Tetrahydrofolate. Tetrahydrofolate + NAD+ <=> Dihydrofolate + NADH + H+ (R00936, EC 1.5.1.3). Catalysed by dihydrofolate reductase: ISF26_02645.
- Dihydrofolate <=> Tetrahydrofolate. Tetrahydrofolate + NADP+ <=> Dihydrofolate + NADPH + H+ (R00939, EC 1.5.1.3). Catalysed by dihydrofolate reductase: ISF26_02645.
- 5,10-Methylenetetrahydrofolate <=> Tetrahydrofolate. 5,10-Methylenetetrahydrofolate + dUMP + NADPH + H+ <=> Tetrahydrofolate + dTMP + NADP+ (R06613, EC 2.1.1.148). Catalysed by thymidylate synthase (FAD): ISF26_22650.
- 5,10-Methylenetetrahydrofolate => 5-Methyltetrahydrofolate. 5-Methyltetrahydrofolate + NAD+ <=> 5,10-Methylenetetrahydrofolate + NADH + H+ (R07168, EC 1.5.1.54). Catalysed by methylenetetrahydrofolate reductase (NADH): ISF26_03700.
- 5,10-Methenyltetrahydrofolate => Folinic acid. Folinic acid <=> 5,10-Methenyltetrahydrofolate + H2O (R02300, EC 2.1.2.10). Catalysed by glycine cleavage system T protein (aminomethyltransferase): gcvT.
- Folinic acid => 5,10-Methenyltetrahydrofolate. ATP + Folinic acid + H+ <=> ADP + Orthophosphate + 5,10-Methenyltetrahydrofolate (R02301, EC 6.3.3.2). Catalysed by 5-formyltetrahydrofolate cyclo-ligase: ISF26_09815.
- 5,10-Methenyltetrahydrofolate => Tetrahydrofolate. 5'-Phosphoribosylglycinamide + 5,10-Methenyltetrahydrofolate + H2O <=> 5'-Phosphoribosyl-N-formylglycinamide + Tetrahydrofolate (R04326, EC 2.1.2.2). Catalysed by phosphoribosylglycinamide formyltransferase 1: ISF26_16755.
- 10-Formyltetrahydrofolate => Tetrahydrofolate. 10-Formyltetrahydrofolate + H2O <=> Formate + Tetrahydrofolate (R00944, EC 3.5.1.10). Catalysed by formyltetrahydrofolate deformylase: purU (ISF26_15550).
- 10-Formyltetrahydrofolate <=> Tetrahydrofolate. 10-Formyltetrahydrofolate + 5'-Phosphoribosylglycinamide <=> Tetrahydrofolate + 5'-Phosphoribosyl-N-formylglycinamide (R04325, EC 2.1.2.2). Catalysed by phosphoribosylglycinamide formyltransferase 1: ISF26_16755.
- 10-Formyltetrahydrofolate <=> Tetrahydrofolate. 10-Formyltetrahydrofolate + 1-(5'-Phosphoribosyl)-5-amino-4-imidazolecarboxamide <=> Tetrahydrofolate + 1-(5'-Phosphoribosyl)-5-formamido-4-imidazolecarboxamide (R04560, EC 2.1.2.3). Catalysed by phosphoribosylaminoimidazolecarboxamide formyltransferase / IMP cyclohydrolase: purH (ISF26_16570).
- Folate => Tetrahydrofolate. Tetrahydrofolate + 2 NAD+ <=> Folate + 2 NADH + 2 H+ (R00937, EC 1.5.1.3). Catalysed by dihydrofolate reductase: ISF26_02645.
- Folate => Tetrahydrofolate. Tetrahydrofolate + 2 NADP+ <=> Folate + 2 NADPH + 2 H+ (R00940, EC 1.5.1.3). Catalysed by dihydrofolate reductase: ISF26_02645.
- Folate <=> Dihydrofolate. Dihydrofolate + NAD+ <=> Folate + NADH + H+ (R02235, EC 1.5.1.3). Catalysed by dihydrofolate reductase: ISF26_02645.
- Folate <=> Dihydrofolate. Dihydrofolate + NADP+ <=> Folate + NADPH + H+ (R02236, EC 1.5.1.3). Catalysed by dihydrofolate reductase: ISF26_02645.

## Other genes on the map
- gcvP (ISF26_17690): aminomethyl-transferring glycine dehydrogenase [K00281; EC 1.4.4.2]
- lpdA (ISF26_06565): dihydrolipoyl dehydrogenase [K00382; EC 1.8.1.4]
- gcvH (ISF26_07580): glycine cleavage system protein GcvH [K02437]

## Modules complete in this genome
- Glycine cleavage system (M00621)
